Organism: Capsicum annuum
Source: MapMan bin assignment (PLAZA 5.0)

Neutral (2):
CAN.G1286.5, CAN.G311.97

Alkaline (3):
CAN.G1333.2, CAN.G765.26, CAN.G936.7

Alkaline (1):
CAN.G176.6

MapMan bin: Lipid metabolism > lipid degradation > sphingolipid degradation > ceramidase activities
Identifier: 5.7.5.2
Parent bin: Lipid metabolism > lipid degradation > sphingolipid degradation
Child terms with annotated genes: Lipid metabolism > lipid degradation > sphingolipid degradation > ceramidase activities > neutral ceramidase (NCER) (2); Lipid metabolism > lipid degradation > sphingolipid degradation > ceramidase activities > alkaline ceramidase (ACER) (3); Lipid metabolism > lipid degradation > sphingolipid degradation > ceramidase activities > alkaline ceramidase (TOD1) (1)
